SRR22360832_bin.23 (ParkinsonLab/Chicken_microbiome): L-valine degradation I
Organism: Candidatus Scatosoma pullistercoris
3 reactions and 1 gene.

- 2-Oxoglutarate + L-Leucine ⇌ L-Glutamate + 4MOP in the cytosol. L-Leucine:2-oxoglutarate aminotransferase (EC 2.6.1.42), encoded by k141_130076_3462_2548.
- 2-Oxoglutarate + L-Valine ⇌ L-Glutamate + 3-Methyl-2-oxobutanoate in the cytosol. L-Valine:2-oxoglutarate aminotransferase (EC 2.6.1.42), encoded by k141_130076_3462_2548.
- 2-Oxoglutarate + L-Isoleucine ⇌ L-Glutamate + 3MOP in the cytosol. L-Isoleucine:2-oxoglutarate aminotransferase (EC 2.6.1.42), encoded by k141_130076_3462_2548.